Pantothenate/CoA biosynthesis in Anoxybacillus flavithermus WK1

Genome GCF_000019045.1 (Bacilli); 7 of 13 orthologous groups present.

- PanB, Ketopantoate hydroxymethyltransferase (COG0413; EC 2.1.2.11): AFLV_RS06010 (WP_041638242.1, 276 aa)
  (6R)-5,10-methylene-5,6,7,8-tetrahydrofolate + 3-methyl-2-oxobutanoate + H2O = 2-dehydropantoate + (6S)-5,6,7,8-tetrahydrofolate
- PanE, Ketopantoate reductase (COG1893; EC 1.1.1.169): AFLV_RS09615 (WP_012575400.1, 297 aa)
  (R)-pantoate + NADP(+) = 2-dehydropantoate + NADPH + H(+)
- PanD, Aspartate 1-decarboxylase (COG0853; EC 4.1.1.11): AFLV_RS06020 (WP_012574757.1, 127 aa)
  L-aspartate + H(+) = beta-alanine + CO2
- PanC, Pantothenate synthetase (pantoate--beta-alanine ligase, AMP-forming) (COG0414; EC 6.3.2.1): AFLV_RS06015 (WP_041638244.1, 282 aa)
  (R)-pantoate + beta-alanine + ATP = (R)-pantothenate + AMP + diphosphate + H(+)
- CoaBC, Phosphopantothenoylcysteine synthetase (COG0452; EC 4.1.1.36;EC 6.3.2.5): AFLV_RS09370 (WP_012575353.1, 400 aa)
  N-[(R)-4-phosphopantothenoyl]-L-cysteine + H(+) = (R)-4'-phosphopantetheine + CO2; (R)-4'-phosphopantothenate + L-cysteine + CTP = N-[(R)-4-phosphopantothenoyl]-L-cysteine + CMP + diphosphate + H(+)
- CoaD, Phosphopantetheine adenylyltransferase (COG0669; EC 2.7.7.3): AFLV_RS09660 (WP_006321418.1, 165 aa)
  (R)-4'-phosphopantetheine + ATP + H(+) = 3'-dephospho-CoA + diphosphate
- CoaE, Dephospho-CoA kinase (COG0237; EC 2.7.1.24): AFLV_RS02965 (WP_041637934.1, 201 aa)
  3'-dephospho-CoA + ATP = ADP + CoA + H(+)
Not found in this genome: GadA (COG0076), aPPS (COG1701), CoaA (COG1072), PanK (COG5146), PoK (COG1829), CAB4 (COG1019)
